2-deoxy-D-ribose 1-phosphate degradation in Bacillus aerolatus

Class: Carbohydrate degradation. Proteins placed by automatic annotation (unreviewed entries).

Sub-pathway: D-glyceraldehyde 3-phosphate and acetaldehyde from 2-deoxy-alpha-D-ribose 1-phosphate
Step 2 of 2: deoxyribose-phosphate aldolase (EC 4.1.2.4). Genes: deoC (F9802_00810, A0A6I1FPR0)
  2-deoxy-D-ribose 5-phosphate = D-glyceraldehyde 3-phosphate + acetaldehyde [RHEA:12821]
